Organism: Oryza sativa Japonica Group
Source: MapMan bin assignment (MapMan store resource 541)

CPN60 chaperonin heterodimer (6):
- LOC9268167 (ruBisCO large subunit-binding protein subunit alpha)
- LOC4339910 (ruBisCO large subunit-binding protein subunit beta, chloroplastic)
- LOC9270136 (ruBisCO large subunit-binding protein subunit alpha)
- LOC4327993 (ruBisCO large subunit-binding protein subunit beta, chloroplastic)
- chrsy.fgenesh.mrna.28
- LOC4351976 (ruBisCO large subunit-binding protein subunit alpha, chloroplastic)

Auxiliary co-chaperone (4):
LOC_Os06g09688 LOC4347161 LOC4330925 LOC4340394

Auxiliary co-chaperone (1):
- LOC4349426 (10 kDa chaperonin 1, chloroplastic)

Factor (3):
LOC4334513 LOC4345611 LOC4343652

Factor (1):
- LOC4348745 (rubisco accumulation factor 1, chloroplastic-like)

Factor (1):
- chrsy.fgenesh.mrna.86

Factor (1):
- LOC4340929 (protein BUNDLE SHEATH DEFECTIVE 2, chloroplastic)

MapMan bin: Photosynthesis > calvin cycle > ribulose-1,5-bisphosphat carboxylase/oxygenase (RuBisCo) activity > RuBisCo assembly
Identifier: 1.2.1.2
Parent bin: Photosynthesis > calvin cycle > ribulose-1,5-bisphosphat carboxylase/oxygenase (RuBisCo) activity
Child terms with annotated genes: Photosynthesis > calvin cycle > ribulose-1,5-bisphosphat carboxylase/oxygenase (RuBisCo) activity > RuBisCo assembly > CPN60 chaperonin heterodimer (6); Photosynthesis > calvin cycle > ribulose-1,5-bisphosphat carboxylase/oxygenase (RuBisCo) activity > RuBisCo assembly > auxiliary co-chaperone (CPN20) (4); Photosynthesis > calvin cycle > ribulose-1,5-bisphosphat carboxylase/oxygenase (RuBisCo) activity > RuBisCo assembly > auxiliary co-chaperone (CPN10) (1); Photosynthesis > calvin cycle > ribulose-1,5-bisphosphat carboxylase/oxygenase (RuBisCo) activity > RuBisCo assembly > assembly factor (RbcX) (3); Photosynthesis > calvin cycle > ribulose-1,5-bisphosphat carboxylase/oxygenase (RuBisCo) activity > RuBisCo assembly > assembly factor (RAF1) (1); Photosynthesis > calvin cycle > ribulose-1,5-bisphosphat carboxylase/oxygenase (RuBisCo) activity > RuBisCo assembly > assembly factor (RAF2) (1); Photosynthesis > calvin cycle > ribulose-1,5-bisphosphat carboxylase/oxygenase (RuBisCo) activity > RuBisCo assembly > assembly factor (BSD2) (1)
